A KEGG organism pathway
Organism: Esox lucius (northern pike) (Eukaryotes > Animals > Fishes > other Teleostei)
Projected from a reference pathway through KEGG orthologs, so not all of it need apply to this organism.

Reaction sequence 1
(1) trans,trans-Farnesyl diphosphate => Presqualene diphosphate. 2 trans,trans-Farnesyl diphosphate <=> Diphosphate + Presqualene diphosphate (R00702, EC 2.5.1.21). Catalysed by farnesyl-diphosphate farnesyltransferase: fdft1 (105006434).
(2) Presqualene diphosphate => Squalene. Presqualene diphosphate + NADPH + H+ <=> Diphosphate + Squalene + NADP+ (R02872, EC 2.5.1.21). Catalysed by farnesyl-diphosphate farnesyltransferase: fdft1.
(3) Squalene => (S)-2,3-Epoxysqualene. Squalene + Oxygen + [Reduced NADPH---hemoprotein reductase] <=> (S)-2,3-Epoxysqualene + [Oxidized NADPH---hemoprotein reductase] + H2O (R02874, EC 1.14.14.17). Catalysed by squalene monooxygenase: sqlea (105019213).
(4) (S)-2,3-Epoxysqualene <=> Lanosterol (R03199, EC 5.4.99.7). Catalysed by lanosterol synthase: lss (105016172).
(5) Lanosterol => 4,4-Dimethyl-5alpha-cholesta-8,14,24-trien-3beta-ol. Lanosterol + 3 [Reduced NADPH---hemoprotein reductase] + 3 Oxygen <=> 4,4-Dimethyl-5alpha-cholesta-8,14,24-trien-3beta-ol + Formate + 3 [Oxidized NADPH---hemoprotein reductase] + 4 H2O (R05640, EC 1.14.14.154). Catalysed by sterol 14alpha-demethylase: cyp51a1 (105012654).
(6) 4,4-Dimethyl-5alpha-cholesta-8,14,24-trien-3beta-ol => 14-Demethyllanosterol. 14-Demethyllanosterol + NADP+ <=> 4,4-Dimethyl-5alpha-cholesta-8,14,24-trien-3beta-ol + NADPH + H+ (R05639, EC 1.3.1.70). Catalysed by Delta14-sterol reductase: tm7sf2 (105010932); Delta14-sterol reductase (lamin-B receptor): lbr (105017775).
(7) 14-Demethyllanosterol => 4alpha-Methylzymosterol-4-carboxylate. 14-Demethyllanosterol + 6 Ferrocytochrome b5 + 3 Oxygen + 6 H+ <=> 4alpha-Methylzymosterol-4-carboxylate + 6 Ferricytochrome b5 + 4 H2O (R07509, EC 1.14.18.9). Catalysed by methylsterol monooxygenase: msmo1 (105008532).
(8) 4alpha-Methylzymosterol-4-carboxylate => 3-Keto-4-methylzymosterol. 4alpha-Methylzymosterol-4-carboxylate + NADP+ <=> 3-Keto-4-methylzymosterol + NADPH + H+ + CO2 (R07494, EC 1.1.1.170). Catalysed by sterol-4alpha-carboxylate 3-dehydrogenase (decarboxylating): nsdhl (105025751).
(9) 3-Keto-4-methylzymosterol => 4alpha-Methylzymosterol. 3-Keto-4-methylzymosterol + NADPH + H+ <=> 4alpha-Methylzymosterol + NADP+ (R07495, EC 1.1.1.270). Catalysed by 17beta-estradiol 17-dehydrogenase / 3beta-hydroxysteroid 3-dehydrogenase: 105024805.
(10) 4alpha-Methylzymosterol => 4alpha-Carboxy-5alpha-cholesta-8,24-dien-3beta-ol. 4alpha-Methylzymosterol + 6 Ferrocytochrome b5 + 3 Oxygen + 6 H+ <=> 4alpha-Carboxy-5alpha-cholesta-8,24-dien-3beta-ol + 6 Ferricytochrome b5 + 4 H2O (R12403, EC 1.14.18.9). Catalysed by methylsterol monooxygenase: msmo1.
(11) 4alpha-Carboxy-5alpha-cholesta-8,24-dien-3beta-ol => Zymosterone. 4alpha-Carboxy-5alpha-cholesta-8,24-dien-3beta-ol + NADP+ <=> Zymosterone + NADPH + H+ + CO2 (R12404, EC 1.1.1.170). Catalysed by sterol-4alpha-carboxylate 3-dehydrogenase (decarboxylating): nsdhl.
(12) Zymosterone => Zymosterol. Zymosterone + NADPH + H+ <=> Zymosterol + NADP+ (R12405, EC 1.1.1.270). Catalysed by 17beta-estradiol 17-dehydrogenase / 3beta-hydroxysteroid 3-dehydrogenase: 105024805.
(13) Zymosterol <=> 5alpha-Cholest-8-en-3beta-ol. Zymosterol + NADPH + H+ <=> 5alpha-Cholest-8-en-3beta-ol + NADP+ (R07498, EC 1.3.1.72). Catalysed by Delta24-sterol reductase: dhcr24 (105011791).
(14) 5alpha-Cholest-8-en-3beta-ol => Lathosterol. Lathosterol <=> 5alpha-Cholest-8-en-3beta-ol (R03353, EC 5.3.3.5). Catalysed by cholestenol Delta-isomerase: ebp (105008755).
(15) Lathosterol => 7-Dehydrocholesterol. Lathosterol + 2 Ferrocytochrome b5 + Oxygen + 2 H+ <=> 7-Dehydrocholesterol + 2 Ferricytochrome b5 + 2 H2O (R07215, EC 1.14.19.20). Catalysed by Delta7-sterol 5-desaturase: 105023255, sc5d (105024195).
(16) 7-Dehydrocholesterol => Cholesterol. Cholesterol + NAD+ <=> 7-Dehydrocholesterol + NADH + H+ (R01451, EC 1.3.1.21). Catalysed by 7-dehydrocholesterol reductase: dhcr7 (105017269). Alternatively: Cholesterol + NADP+ <=> 7-Dehydrocholesterol + NADPH + H+ (R01456, EC 1.3.1.21). Catalysed by 7-dehydrocholesterol reductase: dhcr7.

Reaction sequence 2
(1) 7-Dehydrocholesterol => Vitamin D3. 7-Dehydrocholesterol + hn <=> Vitamin D3 (R03311). Non-enzymatic.
(2) Vitamin D3 => Calcidiol. Calcidiol + [Oxidized NADPH---hemoprotein reductase] + H2O <=> Vitamin D3 + [Reduced NADPH---hemoprotein reductase] + Oxygen (R03611, EC 1.14.14.24). Catalysed by vitamin D 25-hydroxylase: cyp2r1 (105022275).
(3) Calcidiol => Calcitriol. Calcidiol + 2 Reduced adrenal ferredoxin + 2 H+ + Oxygen <=> Calcitriol + Oxidized adrenal ferredoxin + H2O (R03610, EC 1.14.15.18). Catalysed by calcidiol 1-monooxygenase (25-hydroxyvitamin D3 1alpha-hydroxylase): cyp27b1 (105017033).

Further reactions
* Obtusifoliol => 4alpha-Methyl-5alpha-ergosta-8,14,24(28)-trien-3beta-ol. Obtusifoliol + 3 [Reduced NADPH---hemoprotein reductase] + 3 Oxygen <=> 4alpha-Methyl-5alpha-ergosta-8,14,24(28)-trien-3beta-ol + Formate + 3 [Oxidized NADPH---hemoprotein reductase] + 4 H2O (R05731, EC 1.14.14.154). Catalysed by sterol 14alpha-demethylase: cyp51a1.
* 4alpha-Methyl-5alpha-ergosta-8,14,24(28)-trien-3beta-ol => 4alpha-Methylfecosterol. 4alpha-Methyl-5alpha-ergosta-8,14,24(28)-trien-3beta-ol + NADPH + H+ <=> 4alpha-Methylfecosterol + NADP+ (R07483, EC 1.3.1.70). Catalysed by Delta14-sterol reductase: tm7sf2.
* 4alpha-Methylfecosterol <=> 24-Methylenelophenol (R07484, EC 5.3.3.5). Catalysed by cholestenol Delta-isomerase: ebp.
* Delta7-Avenasterol => 5-Dehydroavenasterol. Delta7-Avenasterol + 2 Ferrocytochrome b5 + Oxygen + 2 H+ <=> 5-Dehydroavenasterol + 2 Ferricytochrome b5 + 2 H2O (R07486, EC 1.14.19.20). Catalysed by Delta7-sterol 5-desaturase: 105023255, sc5d.
* 5-Dehydroavenasterol <=> Isofucosterol (R07487, EC 1.3.1.21). Catalysed by 7-dehydrocholesterol reductase: dhcr7.
* Isofucosterol => beta-Sitosterol. Isofucosterol + NADPH + H+ <=> beta-Sitosterol + NADP+ (R07488, EC 1.3.1.-). Catalysed by Delta24-sterol reductase: dhcr24.
* Episterol => 5-Dehydroepisterol. Episterol + 2 Ferrocytochrome b5 + Oxygen + 2 H+ <=> 5-Dehydroepisterol + 2 Ferricytochrome b5 + 2 H2O (R07491, EC 1.14.19.20). Catalysed by Delta7-sterol 5-desaturase: 105023255, sc5d.
* 5-Dehydroepisterol <=> 24-Methylenecholesterol (R07492, EC 1.3.1.21). Catalysed by 7-dehydrocholesterol reductase: dhcr7.
* 24-Methylenecholesterol => Campesterol. 24-Methylenecholesterol + NADPH + H+ <=> Campesterol + NADP+ (R07493, EC 1.3.1.-). Catalysed by Delta24-sterol reductase: dhcr24.
* Episterol => 5,7,24(28)-Ergostatrienol. Episterol + 2 Ferrocytochrome b5 + Oxygen + 2 H+ <=> 5,7,24(28)-Ergostatrienol + 2 Ferricytochrome b5 + 2 H2O (R07505). Catalysed by Delta7-sterol 5-desaturase: 105023255, sc5d.
* 24-Methylenecholesterol => 24-epi-Campesterol. 24-Methylenecholesterol + NADPH + H+ <=> 24-epi-Campesterol + NADP+ (R11096, EC 1.3.1.-). Catalysed by Delta24-sterol reductase: dhcr24.
* Lanosterol <=> 24,25-Dihydrolanosterol. Lanosterol + NADPH + H+ <=> 24,25-Dihydrolanosterol + NADP+ (R03689, EC 1.3.1.72). Catalysed by Delta24-sterol reductase: dhcr24.
* Lanosterol => 4,4-Dimethyl-5alpha-cholesta-8,14,24-trien-3beta-ol. Lanosterol + 6 Reduced ferredoxin + 6 H+ + 3 Oxygen <=> 4,4-Dimethyl-5alpha-cholesta-8,14,24-trien-3beta-ol + Formate + 6 Oxidized ferredoxin + 4 H2O (R12323, EC 1.14.15.36). Catalysed by sterol 14alpha-demethylase: cyp51a1.
* 14-Demethyllanosterol <=> 4,4-Dimethyl-5alpha-cholesta-8-en-3beta-ol. 14-Demethyllanosterol + NADPH + H+ <=> 4,4-Dimethyl-5alpha-cholesta-8-en-3beta-ol + NADP+ (R07499, EC 1.3.1.72). Catalysed by Delta24-sterol reductase: dhcr24.
* Zymosterol <=> 5alpha-Cholesta-7,24-dien-3beta-ol (R04804, EC 5.3.3.5). Catalysed by cholestenol Delta-isomerase: ebp.
* 7-Dehydrodesmosterol <=> 7-Dehydrocholesterol. 7-Dehydrodesmosterol + NADPH + H+ <=> 7-Dehydrocholesterol + NADP+ (R07507, EC 1.3.1.72). Catalysed by Delta24-sterol reductase: dhcr24.
* Lathosterol <=> 5alpha-Cholesta-7,24-dien-3beta-ol. Lathosterol + NADP+ <=> 5alpha-Cholesta-7,24-dien-3beta-ol + NADPH + H+ (R05703, EC 1.3.1.72). Catalysed by Delta24-sterol reductase: dhcr24.
* Cholesterol <=> Desmosterol. Cholesterol + NADP+ <=> Desmosterol + H+ + NADPH (R01457, EC 1.3.1.72). Catalysed by Delta24-sterol reductase: dhcr24.
* Cholesterol <=> Cholesterol ester. Acyl-CoA + Cholesterol <=> CoA + Cholesterol ester (R01461, EC 2.3.1.26). Catalysed by sterol O-acyltransferase: soat2 (105007362), soat1 (105026366).
* Cholesterol ester => Cholesterol. Cholesterol ester + H2O <=> Cholesterol + Fatty acid (R01462, EC 3.1.1.13). Catalysed by lysosomal acid lipase/cholesteryl ester hydrolase: lipf (105006297); bile salt-stimulated lipase: cel.2 (105024188), 105027824.
* Calcidiol => Secalciferol. Calcidiol + 2 Reduced adrenal ferredoxin + 2 H+ + Oxygen <=> Secalciferol + 2 Oxidized adrenal ferredoxin + H2O (R09516, EC 1.14.15.16). Catalysed by vitamin D3 24-hydroxylase: cyp24a1 (105016677).
* Calcitriol => Calcitetrol. Calcitriol + 2 Reduced adrenal ferredoxin + 2 H+ + Oxygen <=> Calcitetrol + 2 Oxidized adrenal ferredoxin + H2O (R09515, EC 1.14.15.16). Catalysed by vitamin D3 24-hydroxylase: cyp24a1.

Name of this pathway: Steroid biosynthesis - Esox lucius (northern pike)
KEGG pathway els00100
Class: Metabolism > Lipid metabolism

Modules complete in this genome
* Cholecalciferol biosynthesis (M00103)
* Cholesterol biosynthesis, FPP => cholesterol (M00101)
